Organism: Desulfotalea psychrophila LSv54. Proteins placed by automatic annotation (unreviewed entries).

Member: phosphate acyltransferase (EC 2.3.1.274). Genes: plsX (DP2794, Q6AJF7)
  a fatty acyl-[ACP] + phosphate = an acyl phosphate + holo-[ACP] [RHEA:42292]

Pathway: phospholipid metabolism (lipid metabolism) in Desulfotalea psychrophila LSv54.
